Pathway: Vitamin B6 metabolism - Blautia argi
KEGG pathway blau00750
Organism: Blautia argi (Prokaryotes > Bacteria > Clostridia > Blautia)
The steps and any description are KEGG's general ones. This genome's genes are matched to them by orthology.
Class: Metabolism > Metabolism of cofactors and vitamins

Reactions
* 2-Oxo-3-hydroxy-4-phosphobutanoate <=> O-Phospho-4-hydroxy-L-threonine. O-Phospho-4-hydroxy-L-threonine + 2-Oxoglutarate <=> 2-Oxo-3-hydroxy-4-phosphobutanoate + L-Glutamate (R05085, EC 2.6.1.52). Catalysed by phosphoserine aminotransferase: DQQ01_06375.
* O-Phospho-4-hydroxy-L-threonine => 4-Hydroxy-L-threonine. O-Phospho-4-hydroxy-L-threonine + H2O <=> 4-Hydroxy-L-threonine + Orthophosphate (R05086, EC 4.2.3.1). Catalysed by threonine synthase: DQQ01_08145.
